A KEGG organism pathway
Organism: Varroa jacobsoni (Eukaryotes > Animals > other Arthropods > Chelicerates)
Derived from the reference map by orthology, which does not show that the pathway is active here.

## Reactions
* L-Cysteine => 3-Sulfino-L-alanine. L-Cysteine + Oxygen <=> 3-Sulfino-L-alanine (R00893, EC 1.13.11.20). Catalysed by cysteine dioxygenase: 111267559.
* L-Cysteate => Taurine. L-Cysteate <=> Taurine + CO2 (R01682, EC 4.1.1.15). Catalysed by glutamate decarboxylase: Gad1 (111266776).
* Taurine => 5-L-Glutamyl-taurine. (5-L-Glutamyl)-peptide + Taurine <=> Peptide + 5-L-Glutamyl-taurine (R01687, EC 2.3.2.2). Catalysed by gamma-glutamyltranspeptidase / glutathione hydrolase / leukotriene-C4 hydrolase: 111261709, 111264315.
* 3-Sulfino-L-alanine => Hypotaurine. 3-Sulfino-L-alanine <=> Hypotaurine + CO2 (R02466, EC 4.1.1.15). Catalysed by glutamate decarboxylase: Gad1.
* Hypotaurine => Taurine. Hypotaurine + NADPH + H+ + Oxygen <=> Taurine + NADP+ + H2O (R12959, EC 1.8.1.-). Catalysed by dimethylaniline monooxygenase (N-oxide forming) / hypotaurine monooxygenase: 111261332.
* Cysteamine => Hypotaurine. Cysteamine + Oxygen <=> Hypotaurine (R02467, EC 1.13.11.19). Catalysed by cysteamine dioxygenase: 111270102.

This pathway is Taurine and hypotaurine metabolism - Varroa jacobsoni.
KEGG pathway vja00430
Class: Metabolism > Metabolism of other amino acids
